Organism: Gordonia iterans. Proteins placed by automatic annotation (unreviewed entries).

Sub-pathway: succinyl-CoA from 2-oxoglutarate (dehydrogenase route)
Step 1 of 1: dihydrolipoyllysine-residue succinyltransferase (EC 2.3.1.61); oxoglutarate dehydrogenase (succinyl-transferring) (EC 1.2.4.2). Genes: kgd (C6V83_07460, A0A2S0KEL4)
  N(6)-[(R)-dihydrolipoyl]-L-lysyl-[protein] + succinyl-CoA = N(6)-[(R)-S(8)-succinyldihydrolipoyl]-L-lysyl-[protein] + CoA [RHEA:15213]
  N(6)-[(R)-lipoyl]-L-lysyl-[protein] + 2-oxoglutarate + H(+) = N(6)-[(R)-S(8)-succinyldihydrolipoyl]-L-lysyl-[protein] + CO2 [RHEA:12188]

Sub-pathway: succinate from succinyl-CoA (ligase route)
Step 1 of 1: succinate--CoA ligase (ADP-forming) (EC 6.2.1.5); succinate--CoA ligase (GDP-forming) (EC 6.2.1.4). Genes: sucD (C6V83_04995, A0A2S0KDF9), sucC (C6V83_04990, A0A2S0KDG7)
  succinate + ATP + CoA = succinyl-CoA + ADP + phosphate [RHEA:17661]
  GTP + succinate + CoA = succinyl-CoA + GDP + phosphate [RHEA:22120]

Sub-pathway: fumarate from succinate (eukaryal route)
Step 1 of 1: succinate dehydrogenase (EC 1.3.5.1). Genes: C6V83_06900 (A0A2S0KED6)
  a quinone + succinate = fumarate + a quinol [RHEA:40523]

Sub-pathway: (S)-malate from fumarate
Step 1 of 1: fumarate hydratase (EC 4.2.1.2). Genes: aspA (C6V83_06220, A0A2S0KE20)
  (S)-malate = fumarate + H2O [RHEA:12460]

Sub-pathway: oxaloacetate from (S)-malate (quinone route)
Step 1 of 1: malate dehydrogenase (quinone) (EC 1.1.5.4). Genes: mqo (C6V83_09165, A0A2S0KFG7)
  (S)-malate + a quinone = a quinol + oxaloacetate [RHEA:46012]

Sub-pathway: isocitrate from oxaloacetate
Step 1 of 2: citrate synthase (unknown stereospecificity) (EC 2.3.3.16); citrate (Si)-synthase (EC 2.3.3.1). Genes: C6V83_04830 (A0A2S0KDC4), C6V83_07100 (A0A2S0KEE6)
  oxaloacetate + acetyl-CoA + H2O = citrate + CoA + H(+) [RHEA:16845]
Step 2 of 2: aconitate hydratase (EC 4.2.1.3); 2-methylisocitrate dehydratase (EC 4.2.1.99). Genes: acnA (C6V83_10685, A0A2S0KKK7)
  citrate = D-threo-isocitrate [RHEA:10336]
  (2S,3R)-3-hydroxybutane-1,2,3-tricarboxylate = 2-methyl-cis-aconitate + H2O [RHEA:17941]

Pathway: tricarboxylic acid cycle (carbohydrate metabolism) in Gordonia iterans.
